Organism: Cyanobacterium stanieri PCC 7202. Proteins placed by automatic annotation (unreviewed entries).

Sub-pathway: formate from pyruvate
Step 1 of 1: formate C-acetyltransferase (EC 2.3.1.54). Genes: Cyast_2226 (K9YP54)
  formate + acetyl-CoA = pyruvate + CoA [RHEA:11844]

Pathway: pyruvate fermentation (fermentation) in Cyanobacterium stanieri PCC 7202.
